# ABC transporters - Pseudomonas xantholysinigenes
KEGG pathway pxn02010
Organism: Pseudomonas xantholysinigenes (Prokaryotes > Bacteria > other Gammaproteobacteria > Pseudomonas)
Derived from the reference map by orthology, which does not show that the pathway is active here.
Class: Environmental Information Processing > Membrane transport

The ATP-binding cassette (ABC) transporters form one of the largest known protein families, and are widespread in bacteria, archaea, and eukaryotes. They couple ATP hydrolysis to active transport of a wide variety of substrates such as ions, sugars, lipids, sterols, peptides, proteins, and drugs. The structure of a prokaryotic ABC transporter usually consists of three components; typically two integral membrane proteins each having six transmembrane segments, two peripheral proteins that bind and hydrolyze ATP, and a periplasmic (or lipoprotein) substrate-binding protein. Many of the genes for the three components form operons as in fact observed in many bacterial and archaeal genomes. On the other hand, in a typical eukaryotic ABC transporter, the membrane spanning protein and the ATP-binding protein are fused, forming a multi-domain protein with the membrane-spanning domain (MSD) and the nucleotide-binding domain (NBD).

## Interactions and regulation (reference wiring, genes placed by orthology)
Key: -> activation, -| inhibition, => induced expression, =| repressed expression, --- binding, -+- dissociation, ..> indirect effect, -/- lost interaction, ... state change.
Sulfate/Thiosulfate is linked to the complex of HU772_023730 [cysA] + cysW + cysT + HU772_016870 [cysP] (relation type not given)
Orthophosphate is linked to the complex of pstB + pstA + HU772_024550 [pstC] + HU772_015255 [pstS]/HU772_024555 [pstS] (relation type not given)
L-Lysine/L-Arginine/L-Ornithine is linked to the complex of HU772_008740 [hisQ] + HU772_008735 [hisM] + HU772_008730 [hisP] (relation type not given)
Orthophosphoric monoester is linked to the complex of HU772_020515 [phnC] + phnE/HU772_020510 [phnE] + HU772_020520 [phnD] (relation type not given)
L-Histidine is linked to the complex of HU772_008730 [hisP] + HU772_008740 [hisQ] + HU772_008735 [hisM] + HU772_008745 [hisJ] (relation type not given)
Lipopolysaccharide is linked to the complex of HU772_006930 [wzt] + HU772_006925 [wzm] (relation type not given)
Taurine is linked to the complex of tauB + tauC + tauA (relation type not given)
Alkanesulfonate is linked to the complex of ssuB/HU772_000905 [ssuB] + ssuC/HU772_000910 [ssuC] + HU772_023895 [ssuA]/HU772_000915 [ssuA] (relation type not given)
L-Glutamate/L-Aspartate is linked to the complex of HU772_005585 [gltL] + HU772_005595 [gltJ] + HU772_005590 [gltK] + HU772_005600 [gltI] (relation type not given)
Fe3+ is linked to the complex of HU772_023545 [afuC]/HU772_005640 [afuC] + HU772_022270 [afuB]/HU772_023540 [afuB]/HU772_023865 [afuB] + HU772_022265 [afuA]/HU772_023535 [afuA]/HU772_023870 [afuA] (relation type not given)
Molybdate is linked to the complex of modC + modB + modA/HU772_009720 [modA] (relation type not given)
L-Cystine is linked to the complex of yecC + tcyL + tcyJ/HU772_023645 [tcyA] (relation type not given)
L-Amino acid is linked to the complex of HU772_004480 [aapP] + HU772_004475 [aapM] + HU772_004470 [aapQ] + HU772_004465 [aapJ] (relation type not given)
Lipoprotein is linked to the complex of lolD + HU772_008360 [lolC_E_F]/HU772_008370 [lolC_E_F] (relation type not given)
Putrescine is linked to the complex of HU772_023775 [potI] + potA + HU772_015790 [potF] group (HU772_015790 [potF], HU772_016130 [potF], HU772_020270 [potF], HU772_023790 [potF], HU772_023795 [potF], HU772_024615 [potF], HU772_004005 [potF], HU772_013325 [potF]) + HU772_023780 [potH] (relation type not given)
L-Arginine/L-Ornithine is linked to the complex of HU772_017500 [aotP] + HU772_017510 [aotQ] + HU772_017505 [aotM] + HU772_017515 [aotJ] (relation type not given)
Lipopolysaccharide is linked to the complex of lptB + lptG + lptF (relation type not given)
Heme is linked to the complex of ccmA + ccmB + HU772_017030 [ccmC] (relation type not given)
Maltose/Maltodextrin is linked to ugpC (relation type not given)
Betaine/Choline/L-Proline is linked to the complex of choV/HU772_016955 [proV] + choW/HU772_011910 [proW] + choX group (choX, HU772_006650 [proX], HU772_011915 [proX], HU772_001600 [proX]) (relation type not given)
Betaine/Choline/L-Proline is linked to the complex of HU772_020305 [opuA] + HU772_020290 [opuBD]/HU772_020300 [opuBD] + HU772_020295 [opuC] (relation type not given)
Galactose oligosaccharide/Cyclomaltodextrin/Maltodextrin is linked to ugpC (relation type not given)
L-Lysine/L-Arginine/L-Ornithine is linked to the complex of HU772_001510 [putative lysine/arginine/ornithine/histidine/octopine transport system permease protein] + HU772_001520 [putative lysine/arginine/ornithine/histidine/octopine transport system ATP-binding protein] + HU772_001505 [putative lysine/arginine/ornithine/histidine/octopine transport system permease protein] + HU772_001515 [putative lysine/arginine/ornithine/histidine/octopine transport system substrate-binding protein] (relation type not given)
L-Valine/L-Leucine/L-Isoleucine is linked to the complex of HU772_005865 [livF]/HU772_022170 [livF] + livG/HU772_022175 [livG] + livM/HU772_005875 [livM] + livH/HU772_022185 [livH] + HU772_005885 [livK]/HU772_022190 [livK] (relation type not given)
Melibiose/Raffinose/Isomaltotriose is linked to ugpC (relation type not given)
Mannitol/D-Sorbitol is linked to the complex of ugpC + HU772_010795 [smoG] + HU772_010800 [smoF] + HU772_010805 [smoE] (relation type not given)
D-Methionine is linked to the complex of HU772_000385 [metN]/HU772_000985 [metN] + HU772_000380 [metI]/HU772_000980 [metI] + HU772_023700 [metQ]/HU772_000375 [metQ]/HU772_000990 [metQ] (relation type not given)
Urea is linked to the complex of urtE + urtD + urtC + urtB + urtA (relation type not given)
Sucrose/Maltose/alpha,alpha-Trehalose is linked to ugpC (relation type not given)
Dipeptide/Heme/5-Aminolevulinate is linked to the complex of HU772_020250 [dppF] + HU772_020245 [dppD] + HU772_020240 [dppC] + HU772_020235 [dppB] + HU772_020215 [dppA] group (HU772_020215 [dppA], HU772_020220 [dppA], HU772_020230 [dppA], HU772_024320 [dppA]) (relation type not given)
alpha,alpha-Trehalose/Maltose is linked to ugpC (relation type not given)
Cellobiose is linked to ugpC (relation type not given)
alpha-1,5-L-Arabinobiose/alpha-1,5-L-Arabinotriose/alpha-1,5-L-Arabinotetraose is linked to ugpC (relation type not given)
Chitobiose is linked to ugpC (relation type not given)
Phospholipid is linked to the complex of HU772_020015 [mlaF]/HU772_000525 [mlaF] + mlaE/HU772_000530 [mlaE] + HU772_020000 [mlaC] + mlaD/HU772_000520 [mlaD] + HU772_019995 [mlaB] (relation type not given)
Vitamin B12 is linked to HU772_002810 [btuF] (relation type not given)
D-Glucose/D-Mannose is linked to the complex of ugpC + HU772_019765 [gtsC] + HU772_019770 [gtsB] + HU772_019775 [gtsA] (relation type not given)
Zinc cation is linked to the complex of znuC/HU772_010875 [znuC] + znuB/HU772_010870 [znuB] + HU772_010880 [znuA]/HU772_000415 [znuA] (relation type not given)
AI-2/D-Ribose/D-Xylose is linked to the complex of HU772_010625 [rbsA] + HU772_010630 [rbsC] + HU772_010620 [rbsB] (relation type not given)

## Genes
HU772_016870: sulfate ABC transporter substrate-binding protein [K02048]
HU772_023745: sulfate ABC transporter substrate-binding protein [K23163]
cysT (HU772_023740): sulfate ABC transporter permease subunit CysT [K02046]
cysW (HU772_023735): sulfate ABC transporter permease subunit CysW [K02047]
HU772_023730: sulfate ABC transporter ATP-binding protein [K02045; EC 7.3.2.3]
tauA (HU772_023915): taurine ABC transporter substrate-binding protein [K15551]
tauC (HU772_023925): taurine ABC transporter permease TauC [K15552]
tauB (HU772_023920): taurine ABC transporter ATP-binding subunit [K10831; EC 7.6.2.7]
HU772_023895: sulfonate ABC transporter substrate-binding protein [K15553]
HU772_000915: ABC transporter substrate-binding protein [K15553]
ssuC (HU772_023885): aliphatic sulfonate ABC transporter permease SsuC [K15554]
HU772_000910: ABC transporter permease subunit [K15554]
ssuB (HU772_023880): aliphatic sulfonates ABC transporter ATP-binding protein [K15555; EC 7.6.2.14]
HU772_000905: ABC transporter ATP-binding protein [K15555; EC 7.6.2.14]
HU772_009720: substrate-binding domain-containing protein [K02020]
modA (HU772_010500): molybdate ABC transporter substrate-binding protein [K02020]
modB (HU772_010495): molybdate ABC transporter permease subunit [K02018]
modC (HU772_010490): molybdenum ABC transporter ATP-binding protein [K02017; EC 7.3.2.5]
HU772_022265: extracellular solute-binding protein [K02012]
HU772_023535: putative 2-aminoethylphosphonate ABC transporter substrate-binding protein [K02012]
HU772_023870: extracellular solute-binding protein [K02012]
HU772_022270: iron ABC transporter permease [K02011]
HU772_023540: putative 2-aminoethylphosphonate ABC transporter permease subunit [K02011]
HU772_023865: iron ABC transporter permease [K02011]
HU772_023545: putative 2-aminoethylphosphonate ABC transporter ATP-binding protein [K02010; EC 7.2.2.7]
HU772_005640: ABC transporter ATP-binding protein [K02010; EC 7.2.2.7]
HU772_015790: extracellular solute-binding protein [K11073]
HU772_016130: polyamine ABC transporter substrate-binding protein [K11073]
HU772_020270: polyamine ABC transporter substrate-binding protein [K11073]
HU772_023790: polyamine ABC transporter substrate-binding protein [K11073]
HU772_023795: polyamine ABC transporter substrate-binding protein [K11073]
HU772_024615: polyamine ABC transporter substrate-binding protein [K11073]
HU772_004005: extracellular solute-binding protein [K11073]
HU772_013325: polyamine ABC transporter substrate-binding protein [K11073]
HU772_023775: ABC transporter permease subunit [K11074]
HU772_023780: ABC transporter permease subunit [K11075]
potA (HU772_023785): polyamine ABC transporter ATP-binding protein [K11076; EC 7.6.2.16]
HU772_006650: glycine betaine ABC transporter substrate-binding protein [K02002]
HU772_011915: ABC transporter substrate-binding protein [K02002]
choX (HU772_000170): choline ABC transporter substrate-binding protein [K02002]
HU772_001600: choline ABC transporter substrate-binding protein [K02002]
choX (HU772_001640): choline ABC transporter substrate-binding protein [K02002]
HU772_011910: ABC transporter permease subunit [K02001]
choW (HU772_001595): choline ABC transporter permease subunit [K02001]
HU772_016955: hypothetical protein [K02000; EC 7.6.2.9]
choV (HU772_001590): choline ABC transporter ATP-binding protein [K02000; EC 7.6.2.9]
HU772_020295: glycine betaine ABC transporter substrate-binding protein [K05845]
HU772_020290: ABC transporter permease [K05846]
HU772_020300: ABC transporter permease [K05846]
HU772_020305: ABC transporter ATP-binding protein [K05847; EC 7.6.2.9]
ugpC (HU772_010790): sn-glycerol-3-phosphate ABC transporter ATP-binding protein UgpC [K10111; EC 7.5.2.-]
ugpC (HU772_019760): sn-glycerol-3-phosphate ABC transporter ATP-binding protein UgpC [K10112; EC 7.5.2.-]
HU772_010805: sugar ABC transporter substrate-binding protein [K10227]
HU772_010800: sugar ABC transporter permease [K10228]
HU772_010795: carbohydrate ABC transporter permease [K10229]
HU772_020000: ABC transporter substrate-binding protein [K07323]
mlaD (HU772_020005): outer membrane lipid asymmetry maintenance protein MlaD [K02067]
HU772_000520: MCE family protein [K02067]
mlaE (HU772_020010): lipid asymmetry maintenance ABC transporter permease subunit MlaE [K02066]
HU772_000530: ABC transporter permease [K02066]
HU772_019995: STAS domain-containing protein [K07122]
HU772_020015: ATP-binding cassette domain-containing protein [K02065]
HU772_000525: ATP-binding cassette domain-containing protein [K02065]
HU772_019775: ABC transporter substrate-binding protein [K17315]
HU772_019770: sugar ABC transporter permease [K17316]
HU772_019765: carbohydrate ABC transporter permease [K17317]
HU772_010620: sugar ABC transporter substrate-binding protein [K10439]
HU772_010630: ABC transporter permease [K10440]
HU772_010625: sugar ABC transporter ATP-binding protein [K10441; EC 7.5.2.7]
rbsD (HU772_010645): D-ribose pyranase [K06726; EC 5.4.99.62]
HU772_015255: phosphate ABC transporter substrate-binding/OmpA family protein [K02040]
HU772_024555: phosphate ABC transporter substrate-binding protein PstS [K02040]
HU772_024550: ABC transporter permease subunit [K02037]
pstA (HU772_024545): phosphate ABC transporter permease PstA [K02038]
pstB (HU772_024540): phosphate ABC transporter ATP-binding protein PstB [K02036; EC 7.3.2.1]
HU772_020520: putative selenate ABC transporter substrate-binding protein [K02044]
phnE (HU772_020505): phosphonate ABC transporter, permease protein PhnE [K02042]
HU772_020510: ABC transporter permease subunit [K02042]
HU772_020515: phosphonate ABC transporter ATP-binding protein [K02041; EC 7.3.2.2]
HU772_008735: ABC transporter permease [K10015]
HU772_008740: ABC transporter permease [K10016]
HU772_008730: ATP-binding cassette domain-containing protein [K10017; EC 7.4.2.1]
HU772_008745: ABC transporter substrate-binding protein [K10014]
HU772_005600: glutamate/aspartate ABC transporter substrate-binding protein [K10001]
HU772_005590: ABC transporter permease subunit [K10002]
HU772_005595: amino acid ABC transporter permease [K10003]
HU772_005585: amino acid ABC transporter ATP-binding protein [K10004; EC 7.4.2.1]
HU772_004465: amino acid ABC transporter substrate-binding protein [K09969]
HU772_004470: amino acid ABC transporter permease [K09970]
HU772_004475: amino acid ABC transporter permease [K09971]
HU772_004480: amino acid ABC transporter ATP-binding protein [K09972; EC 7.4.2.1]
HU772_023645: transporter substrate-binding domain-containing protein [K02424]
tcyJ (HU772_023945): cystine ABC transporter substrate-binding protein [K02424]
tcyL (HU772_023950): cystine ABC transporter permease [K10009]
yecC (HU772_023955): L-cystine ABC transporter ATP-binding protein YecC [K10010; EC 7.4.2.1]
HU772_017515: ABC transporter substrate-binding protein [K10022]
HU772_017505: ABC transporter permease [K10023]
HU772_017510: ABC transporter permease [K10024]
HU772_017500: ATP-binding cassette domain-containing protein [K10025; EC 7.4.2.1]
HU772_001515: ABC transporter substrate-binding protein [K23055]
HU772_001510: ABC transporter permease [K23056]
HU772_001505: ABC transporter permease [K23057]
HU772_001520: ABC transporter ATP-binding protein [K23058; EC 7.4.2.1]
HU772_005885: branched-chain amino acid ABC transporter substrate-binding protein [K01999]
HU772_022190: branched-chain amino acid ABC transporter substrate-binding protein [K01999]
livH (HU772_005880): high-affinity branched-chain amino acid ABC transporter permease LivH [K01997]
HU772_022185: branched-chain amino acid ABC transporter permease LivH [K01997]
HU772_005875: high-affinity branched-chain amino acid ABC transporter permease LivM [K01998]
livM (HU772_022180): high-affinity branched-chain amino acid ABC transporter permease LivM [K01998]
livG (HU772_005870): high-affinity branched-chain amino acid ABC transporter ATP-binding protein LivG [K01995]
HU772_022175: ATP-binding cassette domain-containing protein [K01995]
HU772_005865: ATP-binding cassette domain-containing protein [K01996]
HU772_022170: ABC transporter ATP-binding protein [K01996]
HU772_023700: MetQ/NlpA family ABC transporter substrate-binding protein [K02073]
HU772_000375: MetQ/NlpA family ABC transporter substrate-binding protein [K02073]
HU772_000990: MetQ/NlpA family ABC transporter substrate-binding protein [K02073]
HU772_000380: ABC transporter permease [K02072]
HU772_000980: ABC transporter permease [K02072]
HU772_000385: methionine ABC transporter ATP-binding protein [K02071]
HU772_000985: methionine ABC transporter ATP-binding protein [K02071]
urtA (HU772_022060): urea ABC transporter substrate-binding protein [K11959]
urtB (HU772_022065): urea ABC transporter permease subunit UrtB [K11960]
urtC (HU772_022070): urea ABC transporter permease subunit UrtC [K11961]
urtD (HU772_022075): urea ABC transporter ATP-binding protein UrtD [K11962]
urtE (HU772_022080): urea ABC transporter ATP-binding subunit UrtE [K11963]
HU772_020215: ABC transporter substrate-binding protein [K12368]
HU772_020220: ABC transporter substrate-binding protein [K12368]
HU772_020230: ABC transporter substrate-binding protein [K12368]
HU772_024320: ABC transporter substrate-binding protein [K12368]
HU772_020235: ABC transporter permease subunit [K12369]
HU772_020240: ABC transporter permease subunit [K12370]
HU772_020245: ABC transporter ATP-binding protein [K12371]
HU772_020250: ABC transporter ATP-binding protein [K12372]
HU772_011715: extracellular solute-binding protein [K13893]
HU772_016060: extracellular solute-binding protein [K13893]
HU772_016065: extracellular solute-binding protein [K13893]
HU772_011710: microcin C ABC transporter permease YejB [K13894]
HU772_016070: microcin C ABC transporter permease YejB [K13894]
HU772_011705: ABC transporter permease [K13895]
HU772_016075: ABC transporter permease [K13895]
HU772_016080: ABC transporter ATP-binding protein [K13896]
HU772_002810: cobalamin-binding protein [K06858]
HU772_010880: metal ABC transporter substrate-binding protein [K09815]
HU772_000415: zinc ABC transporter substrate-binding protein [K09815]
HU772_010870: metal ABC transporter permease [K09816]
znuB (HU772_000400): zinc ABC transporter permease subunit ZnuB [K09816]
HU772_010875: metal ABC transporter ATP-binding protein [K09817; EC 7.2.2.20]
znuC (HU772_000405): zinc ABC transporter ATP-binding protein ZnuC [K09817; EC 7.2.2.20]
HU772_006925: ABC transporter permease [K09690]
HU772_006930: ABC transporter ATP-binding protein [K09691; EC 7.5.2.14]
HU772_008360: lipoprotein-releasing ABC transporter permease subunit [K09808]
HU772_008370: lipoprotein-releasing ABC transporter permease subunit [K09808]
lolD (HU772_008365): lipoprotein-releasing ABC transporter ATP-binding protein LolD [K09810; EC 7.6.2.-]
ccmD (HU772_017025): heme exporter protein CcmD [K02196]
HU772_017030: heme ABC transporter permease [K02195]
ccmB (HU772_017035): heme exporter protein CcmB [K02194]
ccmA (HU772_017040): cytochrome c biogenesis heme-transporting ATPase CcmA [K02193; EC 7.6.2.5]
lptF (HU772_019910): LPS export ABC transporter permease LptF [K07091]
lptG (HU772_019905): LPS export ABC transporter permease LptG [K11720]
lptB (HU772_020040): LPS export ABC transporter ATP-binding protein [K06861; EC 7.5.2.5]
ftsX (HU772_023390): permease-like cell division protein FtsX [K09811]
ftsE (HU772_023395): cell division ATP-binding protein FtsE [K09812]
msbA (HU772_022505): lipid A export permease/ATP-binding protein MsbA [K11085; EC 7.5.2.6]
HU772_000300: type I secretion system permease/ATPase [K11004]
HU772_015550: ABC transporter ATP-binding protein/permease [K18893]
HU772_017825: ABC transporter ATP-binding protein/permease [K18893]
HU772_017705: type I secretion system permease/ATPase [K12541]
HU772_024095: type I secretion system permease/ATPase [K12541]
HU772_007200: type I secretion system permease/ATPase [K12536]
HU772_021365: type I secretion system permease/ATPase [K12536]
HU772_012735: MacB family efflux pump subunit [K05685; EC 7.6.2.-]
HU772_016485: MacB family efflux pump subunit [K05685; EC 7.6.2.-]
HU772_010930: cyclic peptide export ABC transporter [K06160]
HU772_008545: ABC transporter ATP-binding protein/permease [K02471]

## Compounds on the reference map, across all species
Orthophosphate; L-Glutamate; D-Glucose; Heme; Manganese; Glycine; Zinc cation; L-Alanine; L-Lysine; L-Aspartate; Glutathione; Sulfate; L-Arginine; L-Glutamine; L-Serine; Copper; L-Ornithine; L-Phenylalanine; Urea; Nitrite; Sucrose; sn-Glycerol 3-phosphate; D-Fructose; Oligopeptide; Dipeptide; Choline; Glycerol; Biotin; D-Ribose; L-Leucine; Putrescine; L-Histidine; myo-Inositol; N-Acetyl-D-glucosamine; L-Proline; L-Amino acid; D-Mannose; Cobalt ion; D-Xylose; L-Valine; Cellobiose; L-Threonine; Maltose; Adenosine; Lactose; Nitrate; Taurine; Riboflavin; L-Arabinose; HCO3-; Nickel; Inosine; Uridine; Spermidine; Thiosulfate; Deoxyguanosine; D-Galacturonate; Lipopolysaccharide; Thiamine; Xylitol; Guanosine; Mannitol; L-Isoleucine; 5-Aminolevulinate; Pectate; Cytidine; Carnitine; L-Cystine; Raffinose; Erythritol; Deoxyuridine; Deoxyadenosine; Betaine; D-Sorbitol; D-Methionine; Phospholipid; Deoxycytidine; Choline sulfate; Cyclomaltodextrin; alpha,alpha-Trehalose; Orthophosphoric monoester; Hydroxyproline; Inositol 1-phosphate; 4-Trimethylammoniobutanoate; 4-Amino-5-hydroxymethyl-2-methylpyrimidine; Sodium cation; Cyanate; D-Allose; Phthalate; Xylobiose; Bacitracin; Chitobiose; Nopaline; D-Rhamnose; Xanthosine; Lipoprotein; Maltotriose; Maltodextrin; Oleandomycin; Isomaltotriose; Digalacturonate; 2-Aminoethylphosphonate; Galactose oligosaccharide; Methyl beta-D-galactoside; (E)-4-(Trimethylammonio)but-2-enoate; Octopine; Ciprofloxacin; Melibiose; Deoxyinosine; Vitamin B12; Fe(III)hydroxamate; Fe(III)dicitrate; Fe-enterobactin; Molybdate; Norfloxacin; Capsular polysaccharide; Lipo-oligosaccharide; Teichoic acid; Hemine; Sparfloxacin; Moxifloxacin; Polymyxin B; Colistin sulfate; Fe2+; Fe3+; Alkanesulfonate; Coelichelin; AI-2; Mannopine; Nickel(2+); N-Formyl-4-amino-5-aminomethyl-2-methylpyrimidine; alpha-1,5-L-Arabinobiose; alpha-1,5-L-Arabinotriose; alpha-1,5-L-Arabinotetraose; Aldotetraouronic acid; Tungstate; D-Galactofuranose; S-Methyl-L-cysteine; Maltotetraose
